AGORA2 Neisseria cinerea ATCC 14685: Ubiquinone and other terpenoid-quinone biosynthesis
Organism: Neisseria cinerea ATCC 14685
15 reactions and 12 genes.
Reactions are grouped by the subsystem they have in other AGORA2 strains.

- 2-Octaprenyl-3-methyl-6-methoxy-1,4-benzoquinone + NADPH + O2 -> H2O + NADP+ + 2-Octaprenyl-3-methyl-5-hydroxy-6-methoxy-1,4-benzoquinone in the cytoplasm. oxidoreductase (EC 1.14.13.-), encoded by 546262.4.1026_16.peg.
- S-Adenosyl-L-methionine + 2-Octaprenyl-3-methyl-5-hydroxy-6-methoxy-1,4-benzoquinone <-> S-Adenosyl-L-homocysteine + Ubiquinone-8 in the cytoplasm. 3-demethylubiquinone-9 3-o-methyltransferase (EC 2.1.1.64), encoded by 546262.4.1373_11.peg or 546262.4.1373_11.peg.
- 2-Demethylmenaquinone 8 + S-Adenosyl-L-methionine <-> S-Adenosyl-L-homocysteine + H+ + Menaquinone 8 in the cytoplasm. S-adenosylmethione:2-demthylmenaquinone methyltransferase (menaquinone 8), encoded by 546262.4.1468.peg.
- S-Adenosyl-L-methionine + Demethylphylloquinone <-> S-Adenosyl-L-homocysteine + H+ + phylloquinone in the cytoplasm. 2-heptaprenyl-1,4-naphthoquinone methyltransferase (EC 2.1.1.163) (EC 2.1.1.-), encoded by g.2181.peg.259.
- 2-Demethylmenaquinol 8 + S-Adenosyl-L-methionine -> S-Adenosyl-L-homocysteine + H+ + Menaquinol 8 in the cytoplasm. S-adenosylmethione:2-demthylmenaquinole methyltransferase (menaquinone 8) (EC 2.1.1.163), encoded by 546262.4.peg.1468.
- chorismate -> 4-hydroxybenzoate + Pyruvate in the cytoplasm. Chorismate pyruvate lyase (EC 4.1.3.40), encoded by 546262.4.1959_1.peg or 546262.4.467_1.peg.
- 4-hydroxybenzoate + all-trans-Octaprenyl diphosphate -> 3-Octaprenyl-4-hydroxybenzoate + Diphosphate in the cytoplasm. Hydroxybenzoate octaprenyltransferase (EC 2.5.1.39), encoded by 546262.4.466_4.peg.
- 3-Octaprenyl-4-hydroxybenzoate + H+ -> 2-Octaprenylphenol + CO2 in the cytoplasm. Octaprenyl-hydroxybenzoate decarboxylase (EC 4.1.1.-), encoded by 546262.4.1602_6.peg.
- 2-Octaprenylphenol + H+ + NADPH + O2 -> 2-Octaprenyl-6-hydroxyphenol + H2O + NADP+ in the cytoplasm. R04987 (EC 1.14.13.-), encoded by 546262.4.1026_16.peg.
- 2-Octaprenyl-6-hydroxyphenol + S-Adenosyl-L-methionine -> 2-Octaprenyl-6-methoxyphenol + S-Adenosyl-L-homocysteine + H+ in the cytoplasm. 2-octaprenyl-6-hydroxyphenol methylase (EC 2.1.1.222, 2.1.1.64), encoded by 546262.4.1373_11.peg or 546262.4.1373_11.peg.
- 2-Octaprenyl-6-methoxyphenol + O2 -> 2-Octaprenyl-6-methoxy-1,4-benzoquinone + H2O in the cytoplasm. 2-octaprenyl-6-methoxyphenol hydroxylase (EC 1.14.13.-), encoded by 546262.4.1026_16.peg.
- 2-Octaprenylphenol + 0.5 O2 -> 2-Octaprenyl-6-hydroxyphenol in the cytoplasm. 2-Octaprenylphenol hydroxylase, encoded by 546262.4.peg.645.
- 2-Octaprenyl-6-methoxy-1,4-benzoquinol + S-Adenosyl-L-methionine -> 2-Octaprenyl-3-methyl-6-methoxy- 1,4-benzoquinol + S-Adenosyl-L-homocysteine + H+ in the cytoplasm. 2-Octaprenyl-6-methoxy-benzoquinol methylase (EC 2.1.1.201), encoded by 546262.4.peg.1468.
- 2-Octaprenyl-3-methyl-6-methoxy- 1,4-benzoquinol + 0.5 O2 -> 2-Octaprenyl-3-methyl-5-hydroxy-6-methoxy-1,4-benzoquinol in the cytoplasm. 2-Octaprenyl-3-methyl-6-methoxy-1,4-benzoquinol hydroxylase, encoded by 546262.4.peg.1026.
- 2-Octaprenyl-3-methyl-5-hydroxy-6-methoxy-1,4-benzoquinol + S-Adenosyl-L-methionine -> S-Adenosyl-L-homocysteine + H+ + Ubiquinol-8 in the cytoplasm. 3-Dimethylubiquinonol 3-methyltransferase (EC 2.1.1.64), encoded by 546262.4.peg.1373.

Genes: 546262.4.1026_16.peg, 546262.4.peg.1468, 546262.4.1468.peg, 546262.4.1959_1.peg, 546262.4.467_1.peg, 546262.4.peg.1373, 546262.4.1373_11.peg, 546262.4.466_4.peg, 546262.4.peg.1026, 546262.4.1602_6.peg, 546262.4.peg.645, g.2181.peg.259